Nucleotide interconversion in Dielma fastidiosa JC13
Subsystem of AGORA2 Dielma fastidiosa JC13, a genome-scale metabolic model of Dielma fastidiosa JC13, version 2.01. It holds 49 reactions and 34 genes.

reaction | equation | compartment | EC | gene rule | PMID
ADK1: Adenylate Kinase | AMP + ATP <-> 2 ADP | cytosol | 2.7.4.3 | DAHG_RS00490 | -
ADNCYC: Adenylate Cyclase | ATP -> 3,5-cyclic AMP(1-) + Diphosphate | cytosol | 4.6.1.1 | (DAHG_RS06105 or DAHG_RS16220 or DAHG_RS11390) or (DAHG_RS11390 or DAHG_RS16220 or DAHG_RS06105) | -
ADPRDP: ADPribose Diphosphatase | ADPribose + H2O -> AMP + 2 H+ + alpha-D-Ribose 5-phosphate | cytosol | 3.6.1.13 | DAHG_RS00880 | -
ADSS: Adenylosuccinate Synthase | L-aspartate + GTP + IMP -> N6-(1,2-Dicarboxyethyl)-AMP + GDP + 2 H+ + phosphate | cytosol | 6.3.4.4 | DAHG_RS01675 | -
BPNT: 3, 5-Bisphosphate Nucleotidase | H2O + adenosine 3,5-bismonophosphate(4-) -> AMP + phosphate | cytosol | 3.1.3.7, 3.1.3.97 | - | -
CYTDK1: ATPcytidine 5-Phosphotransferase | ATP + Cytidine -> ADP + CMP + H+ | cytosol | 2.7.1.213, 2.7.1.48 | DAHG_RS17830 | -
CYTDK2: cytidine kinase (GTP) | Cytidine + GTP -> CMP + GDP + H+ | cytosol | 2.7.1.213, 2.7.1.48 | DAHG_RS17830 | -
CYTDK3: ITPcytidine 5-phosphotransferase | Cytidine + ITP(3-) -> CMP + H+ + IDP(3-) | cytosol | 2.7.4.14 | DAHG_RS06245 or DAHG_RS17395 or DAHG_RS02325 | -
CYTK1: Cytidylate Kinase (CMP) | ATP + CMP <-> ADP + CDP | cytosol | 2.7.4.14, 2.7.4.25 | DAHG_RS06245 or DAHG_RS02325 or DAHG_RS17395 | -
RNDR3: Ribonucleoside-Diphosphate Reductase (CDP) | CDP + Reduced thioredoxin -> dCDP + H2O + Oxidized thioredoxin | cytosol | 1.17.4.1 | DAHG_RS11080 or DAHG_RS11085 | -
CYTK2: Cytidylate Kinase (dCMP) | ATP + dCMP <-> ADP + dCDP | cytosol | 2.7.4.13, 2.7.4.14, 2.7.4.25 | DAHG_RS17395 or DAHG_RS02325 or DAHG_RS06245 | -
DGK1: Deoxyguanylate Kinase (dGMP:ATP) | ATP + dGMP <-> ADP + dGDP | cytosol | 2.7.4.12, 2.7.4.13, 2.7.4.8 | DAHG_RS10145 | -
DURIK1: Deoxyuridine Kinase (ATP:Deoxyuridine) | ATP + Deoxyuridine -> ADP + dUMP + H+ | cytosol | 2.7.1.145, 2.7.1.21 | DAHG_RS05395 | -
TMDS: Thymidylate Synthase | dUMP + 5,10-Methylenetetrahydrofolate -> 7,8-Dihydrofolate + dTMP | cytosol | 2.1.1.45 | DAHG_RS17780 | -
DTMPK: DTMP Kinase | ATP + dTMP -> ADP + dTDP | cytosol | 2.7.4.12, 2.7.4.13, 2.7.4.9 | DAHG_RS16325 | -
NDPK4: Nucleoside-Diphosphate Kinase (ATP:dTDP) | ATP + dTDP <-> ADP + dTTP | cytosol | 2.7.4.6 | - | -
DURIPP: Deoxyuridine Phosphorylase | Deoxyuridine + phosphate <-> 2-Deoxy-D-ribose 1-phosphate + uracil | cytosol | 2.4.2.1, 2.4.2.2, 2.4.2.3, 2.4.2.4 | (DAHG_RS10675 or DAHG_RS04865) or DAHG_RS17770 | -
IMPD: IMP Dehydrogenase | H2O + IMP + NAD+ -> H+ + NADH + Xanthosine 5-phosphate | cytosol | 1.1.1.205 | DAHG_RS15985 | -
GMPS2: GMP Synthase | ATP + L-glutamine + H2O + Xanthosine 5-phosphate -> AMP + L-glutamate + GMP + 2 H+ + Diphosphate | cytosol | 6.3.5.2 | DAHG_RS07045 or DAHG_RS07060 | -
GK1: Guanylate Kinase (GMP:ATP) | ATP + GMP <-> ADP + GDP | cytosol | 2.7.4.8 | DAHG_RS10145 | -
GK2: guanylate kinase (GMPdATP) | dATP + GMP <-> dADP + GDP | cytosol | 2.7.4.8 | DAHG_RS10145 | -
r0345: ATP:AMP Phosphotransferase Ec:2.7.4.11 | ATP + dAMP(2-) <-> ADP + dADP | cytosol | 2.7.4.11 | DAHG_RS00490 | -
NTD9: 5-Nucleotidase (GMP) | GMP + H2O -> Guanosine + phosphate | cytosol | 3.1.3.5 | DAHG_RS09885 | -
GNNUC: Guanosine ribohydrolase | Guanosine + H2O -> Guanine + D-ribose | cytosol | 3.2.2.1 | DAHG_RS15455 or DAHG_RS15080 | -
NTD10: 5-Nucleotidase (XMP) | H2O + Xanthosine 5-phosphate -> phosphate + xanthosine | cytosol | 3.1.3.5 | DAHG_RS09885 | -
PUNP7: Purine-Nucleoside Phosphorylase (Xanthosine) | phosphate + xanthosine <-> alpha-D-Ribose 1-phosphate + Xanthine | cytosol | 2.4.2.-, 2.4.2.1 | DAHG_RS04865 or DAHG_RS10675 | -
PUNP1: Purine-Nucleoside Phosphorylase (Adenosine) | Adenosine + phosphate <-> Adenine + alpha-D-Ribose 1-phosphate | cytosol | 2.4.2.1 | DAHG_RS10675 or DAHG_RS04865 | -
ADD: adenine deaminase | Adenine + H2O + H+ -> Hypoxanthine + Ammonium | cytosol | 3.5.4.2 | DAHG_RS05520 or DAHG_RS10630 | -
XTSNH: Xanthosine hydrolase | H2O + xanthosine -> D-ribose + Xanthine | cytosol | 3.2.2.8 | DAHG_RS15080 or DAHG_RS15455 | -
INSH: Inosine hydrolase | H2O + Inosine -> Hypoxanthine + D-ribose | cytosol | 3.2.2.8 | DAHG_RS15080 or DAHG_RS15455 | -
NDPK1: Nucleoside-Diphosphate Kinase (ATP:GDP) | ATP + GDP <-> ADP + GTP | cytosol | 2.7.4.6 | - | -
NDPK2: Nucleoside-Diphosphate Kinase (ATP:UDP) | ATP + UDP <-> ADP + UTP | cytosol | 2.7.4.6 | - | -
CTPS1: CTP Synthase (NH3) | ATP + Ammonium + UTP -> ADP + CTP + 2 H+ + phosphate | cytosol | 6.3.4.2 | DAHG_RS01690 | -
RNTR3: ribonucleoside-triphosphate reductase (CTP) | CTP + Reduced thioredoxin -> dCTP + H2O + Oxidized thioredoxin | cytosol | 1.17.4.2 | DAHG_RS02780 or DAHG_RS09865 or DAHG_RS15010 | -
CYTDK4: UTPcytidine 5-phosphotransferase | Cytidine + UTP -> CMP + H+ + UDP | cytosol | 2.7.1.48 | DAHG_RS17830 | -
RNTR4: ribonucleoside-triphosphate reductase (UTP) | Reduced thioredoxin + UTP -> dUTP + H2O + Oxidized thioredoxin | cytosol | 1.17.4.2 | DAHG_RS15010 or DAHG_RS09865 or DAHG_RS02780 | -
NTD6: 5-Nucleotidase (dAMP) | dAMP(2-) + H2O -> 2-deoxyadenosine + phosphate | cytosol | 3.1.3.5, 3.1.3.89 | DAHG_RS09885 | -
DADA: Deoxyadenosine Deaminase | 2-deoxyadenosine + H2O + H+ -> Deoxyinosine + Ammonium | cytosol | 3.5.4.4 | DAHG_RS02430 or DAHG_RS11545 | -
NTD7: 5-Nucleotidase (AMP) | AMP + H2O -> Adenosine + phosphate | cytosol | 3.1.3.5 | DAHG_RS09885 | -
NTD8: 5-Nucleotidase (dGMP) | dGMP + H2O -> Deoxyguanosine + phosphate | cytosol | 3.1.3.5, 3.1.3.89 | DAHG_RS09885 | -
RNDR1: Ribonucleoside-Diphosphate Reductase (ADP) | ADP + Reduced thioredoxin -> dADP + H2O + Oxidized thioredoxin | cytosol | 1.17.4.1 | DAHG_RS11080 or DAHG_RS11085 | -
RNDR2: Ribonucleoside-Diphosphate Reductase (GDP) | GDP + Reduced thioredoxin -> dGDP + H2O + Oxidized thioredoxin | cytosol | 1.17.4.1 | DAHG_RS11080 or DAHG_RS11085 | -
RNDR4: Ribonucleoside-Diphosphate Reductase (UDP) | Reduced thioredoxin + UDP -> dUDP + H2O + Oxidized thioredoxin | cytosol | 1.17.4.1 | DAHG_RS11080 or DAHG_RS11085 | -
RNTR1: ribonucleoside-triphosphate reductase (ATP) | ATP + Reduced thioredoxin -> dATP + H2O + Oxidized thioredoxin | cytosol | 1.17.4.2 | DAHG_RS15010 or DAHG_RS09865 or DAHG_RS02780 | -
RNTR2: ribonucleoside-triphosphate reductase (GTP) | GTP + Reduced thioredoxin -> dGTP + H2O + Oxidized thioredoxin | cytosol | 1.17.4.2 | DAHG_RS15010 or DAHG_RS02780 or DAHG_RS09865 | -
NTPTP1: Nucleoside triphosphate tripolyhydrolase | dGTP + H2O -> Deoxyguanosine + triphosphate(5-) | cytosol | 3.1.5.1 | DAHG_RS14905 | -
ADK2: adenylate kinase (Inorganic triphosphate) | AMP + triphosphate(5-) <-> ADP + Diphosphate | cytosol | 2.7.4.3 | DAHG_RS00490 | -
TMDK1: Thymidine Kinase (ATP:Thymidine) | ATP + Thymidine -> ADP + dTMP + H+ | cytosol | 2.7.1.145, 2.7.1.21 | DAHG_RS05395 | -
UMPK: UMP Kinase | ATP + UMP <-> ADP + UDP | cytosol | 2.7.4.14, 2.7.4.22, 2.7.4.4 | - | -